A KEGG organism pathway
Organism: Xanthomonas axonopodis Xac29-1 (Prokaryotes > Bacteria > other Gammaproteobacteria > Xanthomonas)
The steps and any description are KEGG's general ones. This genome's genes are matched to them by orthology.
Only part of this genome's gene assignments is listed here.

## Reactions
* di-trans,poly-cis-Undecaprenyl diphosphate => di-trans,poly-cis-Undecaprenyl phosphate. di-trans,poly-cis-Undecaprenyl diphosphate + H2O <=> di-trans,poly-cis-Undecaprenyl phosphate + Orthophosphate (R05627, EC 3.6.1.27). Catalysed by undecaprenyl-diphosphatase: XAC29_01050; undecaprenyl-diphosphatase: XAC29_05250.
* N-Acetyl-alpha-D-glucosaminyl-diphospho-ditrans,octacis-undecaprenol + UDP-N-acetyl-D-mannosamine => N-Acetyl-beta-D-mannosaminyl-(1->4)-N-acetyl-alpha-D-glucosaminyl-diphospho-ditrans,octacis-undecaprenol. UDP-N-acetyl-D-mannosamine + N-Acetyl-alpha-D-glucosaminyl-diphospho-ditrans,octacis-undecaprenol <=> N-Acetyl-beta-D-mannosaminyl-(1->4)-N-acetyl-alpha-D-glucosaminyl-diphospho-ditrans,octacis-undecaprenol + UDP (R06129, EC 2.4.1.187). Catalysed by N-acetylglucosaminyldiphosphoundecaprenol N-acetyl-beta-D-mannosaminyltransferase: XAC29_00230.

This pathway is Teichoic acid biosynthesis - Xanthomonas axonopodis Xac29-1.
KEGG pathway xao00552
Class: Metabolism > Glycan biosynthesis and metabolism
